Organism: Litoreibacter janthinus. Proteins placed by automatic annotation (unreviewed entries).

Other members. Genes: SAMN04488002_2096 (A0A1I6GWQ5)

Pathway: Calvin cycle (carbohydrate biosynthesis) in Litoreibacter janthinus.
